# Manes.13G111100 targets

Organism: Manihot esculenta
Source: PlantRegMap
Method: promoter scan with the factor's binding motif, no further support

Genes with the motif in their promoter (309):
Manes.14G065800 Manes.18G099000 Manes.01G179800 Manes.10G068300 Manes.04G149800 Manes.06G162400 Manes.01G146700 Manes.01G174500 Manes.04G131100 Manes.15G153300 Manes.09G147000 Manes.08G001800 Manes.08G097300 Manes.S046300 Manes.05G158200 Manes.07G072900 Manes.13G004000 Manes.05G095800 Manes.11G152900 Manes.10G147700 Manes.15G055100 Manes.07G104900 Manes.05G038400 Manes.02G048400 Manes.05G188800
Manes.02G195300 Manes.06G103100 Manes.06G145500 Manes.06G078200 Manes.10G123600 Manes.02G168600 Manes.16G111400 Manes.04G111500 Manes.12G040000 Manes.17G029800 Manes.17G070300 Manes.05G192000 Manes.11G050200 Manes.08G053800 Manes.03G058800 Manes.08G049200 Manes.01G128800 Manes.14G022800 Manes.11G043200 Manes.03G084500 Manes.10G041300 Manes.04G019500 Manes.06G093100 Manes.17G055700 Manes.06G115700
Manes.13G078200 Manes.02G076800 Manes.01G122100 Manes.03G148400 Manes.11G007000 Manes.02G214500 Manes.15G121800 Manes.12G093500 Manes.06G137900 Manes.S010800 Manes.12G152900 Manes.02G212400 Manes.02G062200 Manes.14G040500 Manes.02G013400 Manes.01G101400 Manes.08G161700 Manes.03G074000 Manes.13G044800 Manes.17G088500 Manes.17G101200 Manes.09G048100 Manes.10G028500 Manes.15G152300 Manes.01G160700
Manes.17G014900 Manes.05G006500 Manes.09G079200 Manes.15G037900 Manes.09G125300 Manes.03G156400 Manes.08G133900 Manes.13G080400 Manes.03G009700 Manes.12G034500 Manes.14G124000 Manes.06G173900 Manes.17G112000 Manes.07G130500 Manes.07G019100 Manes.15G002600 Manes.06G003700 Manes.12G005400 Manes.08G001900 Manes.12G083500 Manes.06G152100 Manes.01G229000 Manes.13G003900 Manes.S068600 Manes.05G157400
Manes.16G058400 Manes.05G193300 Manes.03G020800 Manes.10G022600 Manes.08G006500 Manes.05G201900 Manes.17G010600 Manes.07G051800 Manes.18G112800 Manes.02G007000 Manes.13G100900 Manes.06G115400 Manes.01G180000 Manes.18G119300 Manes.12G156200 Manes.01G259000 Manes.17G092700 Manes.05G022600 Manes.13G112100 Manes.13G022700 Manes.01G189000 Manes.01G185900 Manes.06G069700 Manes.06G143700 Manes.11G138400
Manes.06G156600 Manes.09G036600 Manes.02G102400 Manes.14G026800 Manes.01G079600 Manes.17G032400 Manes.S074200 Manes.06G014200 Manes.15G165500 Manes.08G100000 Manes.08G103900 Manes.05G160900 Manes.01G057700 Manes.03G094500 Manes.14G154900 Manes.07G053700 Manes.11G037000 Manes.S101700 Manes.05G106600 Manes.03G106000 Manes.S086400 Manes.09G120600 Manes.12G005500 Manes.15G071300 Manes.02G164000
Manes.09G055000 Manes.10G000300 Manes.02G083100 Manes.S062000 Manes.13G131600 Manes.04G033500 Manes.04G164600 Manes.09G054800 Manes.12G142700 Manes.18G035300 Manes.01G189500 Manes.08G111100 Manes.03G042000 Manes.13G092200 Manes.02G199600 Manes.S070600 Manes.16G099700 Manes.12G032400 Manes.05G058700 Manes.09G096600 Manes.06G009300 Manes.05G090600 Manes.02G170100 Manes.08G010900 Manes.06G049700
Manes.18G052500 Manes.01G140200 Manes.14G110300 Manes.14G055400 Manes.01G132100 Manes.05G109800 Manes.05G079100 Manes.07G012300 Manes.06G027800 Manes.18G074100 Manes.01G065900 Manes.14G019800 Manes.14G038900 Manes.11G096500 Manes.11G055900 Manes.09G101700 Manes.16G093200 Manes.15G135700 Manes.12G054100 Manes.11G032300 Manes.04G131800 Manes.S010900 Manes.08G022300 Manes.03G002800 Manes.15G115700
Manes.04G140600 Manes.09G040300 Manes.03G110000 Manes.09G040200 Manes.05G152400 Manes.S021900 Manes.11G156700 Manes.08G037200 Manes.18G013500 Manes.09G075000 Manes.02G155000 Manes.03G197200 Manes.05G072900 Manes.S067800 Manes.16G099600 Manes.S025500 Manes.08G132200 Manes.16G088800 Manes.12G022300 Manes.09G112100 Manes.02G070500 Manes.11G030300 Manes.12G118300 Manes.07G123900 Manes.06G172600
Manes.17G083400 Manes.05G020500 Manes.05G123500 Manes.15G130300 Manes.15G018700 Manes.01G087000 Manes.11G070300 Manes.16G111300 Manes.13G036200 Manes.04G047600 Manes.08G097400 Manes.05G082800 Manes.05G058800 Manes.01G108700 Manes.08G115900 Manes.09G019800 Manes.15G027600 Manes.04G035200 Manes.12G143800 Manes.05G057400 Manes.06G044000 Manes.13G113400 Manes.08G036600 Manes.04G030100 Manes.04G135200
Manes.18G006000 Manes.S037400 Manes.02G226100 Manes.16G134000 Manes.03G210700 Manes.13G135700 Manes.05G128200 Manes.13G056400 Manes.04G071600 Manes.13G143500 Manes.14G163100 Manes.16G102100 Manes.13G023700 Manes.01G119600 Manes.04G028100 Manes.16G095500 Manes.13G137500 Manes.15G019100 Manes.02G194400 Manes.07G071700 Manes.05G032700 Manes.04G058100 Manes.01G108800 Manes.04G091100 Manes.09G184600
Manes.S043900 Manes.02G194700 Manes.07G062200 Manes.06G094400 Manes.02G096200 Manes.14G097000 Manes.12G075300 Manes.13G021100 Manes.16G129500 Manes.06G115900 Manes.04G110600 Manes.02G199800 Manes.09G068000 Manes.08G132300 Manes.08G084200 Manes.16G090500 Manes.14G129200 Manes.14G155600 Manes.16G004000 Manes.11G137000 Manes.07G019000 Manes.15G179100 Manes.09G095800 Manes.17G123800 Manes.15G120300
Manes.05G182900 Manes.04G020400 Manes.02G118000 Manes.01G040100 Manes.17G033000 Manes.15G018800 Manes.18G074300 Manes.08G144000 Manes.17G124100
